Peptidyl-diphthamide biosynthesis in Amanita thiersii Skay4041

Class: Protein modification. Proteins placed by automatic annotation (unreviewed entries).

Member: 2-(3-amino-3-carboxypropyl)histidine synthase (EC 2.5.1.108). Genes: AMATHDRAFT_3819 (A0A2A9NMI4)
  L-histidyl-[translation elongation factor 2] + S-adenosyl-L-methionine = 2-[(3S)-amino-3-carboxypropyl]-L-histidyl-[translation elongation factor 2] + S-methyl-5'-thioadenosine + H(+) [RHEA:36783]
Member: diphthine methyl ester synthase (EC 2.1.1.314). Genes: AMATHDRAFT_7318 (A0A2A9NGL6)
  2-[(3S)-amino-3-carboxypropyl]-L-histidyl-[translation elongation factor 2] + 4 S-adenosyl-L-methionine = diphthine methyl ester-[translation elongation factor 2] + 4 S-adenosyl-L-homocysteine + 3 H(+) [RHEA:42652]
Member. Genes: AMATHDRAFT_102566 (A0A2A9NFH7), AMATHDRAFT_147269 (A0A2A9NHW1)
  2 [3Fe-4S](0)-[protein] + 2 Fe(2+)-[Dph3] + NADH = 2 [4Fe-4S](1+)-[protein] + 2 [Dph3] + NAD(+) + H(+) [RHEA:71239]
  [3Fe-4S](1+)-[protein] + Fe(2+)-[Dph3] = [3Fe-4S](0)-[protein] + Fe(3+)-[Dph3] [RHEA:71235]
Other members. Genes: AMATHDRAFT_121812 (A0A2A9NL25), AMATHDRAFT_140010 (A0A2A9NQW2)
